Pathway: Monobactam biosynthesis - Burkholderia mallei NCTC 10247
KEGG pathway bmn00261
Organism: Burkholderia mallei NCTC 10247 (Prokaryotes > Bacteria > Betaproteobacteria > Burkholderia)
Genes are placed on KEGG's reference pathway by orthology. The organism may not use every step.
Class: Metabolism > Biosynthesis of other secondary metabolites

[Reactions]
  L-4-Hydroxyphenylglycine + L-Arginine + L-Serine => Nocardicin G. 5 ATP + 3 L-4-Hydroxyphenylglycine + L-Arginine + L-Serine + H2O <=> 5 AMP + 5 Diphosphate + Nocardicin G + L-4-Hydroxyphenylglycyl-L-arginine (R10880). Catalysed by MbtH protein: BMA10247_0865, mbtH (BMA10247_A1289).
  L-Aspartate => 4-Phospho-L-aspartate. ATP + L-Aspartate <=> ADP + 4-Phospho-L-aspartate (R00480, EC 2.7.2.4). Catalysed by aspartate kinase: BMA10247_1427.
  Sulfate => Adenylyl sulfate. ATP + Sulfate <=> Diphosphate + Adenylyl sulfate (R00529, EC 2.7.7.4). Catalysed by sulfate adenylyltransferase subunit 1: cysN (BMA10247_1658); sulfate adenylyltransferase subunit 2: cysD-2 (BMA10247_1399), cysD-1 (BMA10247_1659).
  Pyruvate + L-Aspartate 4-semialdehyde => (2S,4S)-4-Hydroxy-2,3,4,5-tetrahydrodipicolinate. L-Aspartate 4-semialdehyde + Pyruvate <=> (2S,4S)-4-Hydroxy-2,3,4,5-tetrahydrodipicolinate + H2O (R10147, EC 4.3.3.7). Catalysed by 4-hydroxy-tetrahydrodipicolinate synthase: BMA10247_0279, dapA (BMA10247_1453).
  (2S,4S)-4-Hydroxy-2,3,4,5-tetrahydrodipicolinate => 2,3,4,5-Tetrahydrodipicolinate. 2,3,4,5-Tetrahydrodipicolinate + NAD+ + H2O <=> (2S,4S)-4-Hydroxy-2,3,4,5-tetrahydrodipicolinate + NADH + H+ (R04198, EC 1.17.1.8). Catalysed by 4-hydroxy-tetrahydrodipicolinate reductase: dapB (BMA10247_2643).
  (2S,4S)-4-Hydroxy-2,3,4,5-tetrahydrodipicolinate => 2,3,4,5-Tetrahydrodipicolinate. 2,3,4,5-Tetrahydrodipicolinate + NADP+ + H2O <=> (2S,4S)-4-Hydroxy-2,3,4,5-tetrahydrodipicolinate + NADPH + H+ (R04199, EC 1.17.1.8). Catalysed by 4-hydroxy-tetrahydrodipicolinate reductase: dapB.

[Other genes on the map]
  asd (BMA10247_A0525): aspartate-semialdehyde dehydrogenase [K00133; EC 1.2.1.11]
